L-valine degradation in Methylobacterium nodulans ORS 2060

Class: Amino-acid degradation. Proteins placed by automatic annotation (unreviewed entries).

Member: 3-hydroxyisobutyrate dehydrogenase (EC 1.1.1.31). Genes: Mnod_2177 (B8I9T1), Mnod_2525 (B8ICT3)
  3-hydroxy-2-methylpropanoate + NAD(+) = 2-methyl-3-oxopropanoate + NADH + H(+) [RHEA:17681]
